A KEGG organism pathway
Organism: Borreliella andersonii (Prokaryotes > Bacteria > Spirochaetota > Borreliella)
Projected from a reference pathway through KEGG orthologs, so not all of it need apply to this organism.
Only part of this genome's gene assignments is listed here.

Reactions:
  UDP-N-acetyl-alpha-D-glucosamine => UDP-N-acetyl-3-(1-carboxyvinyl)-D-glucosamine. Phosphoenolpyruvate + UDP-N-acetyl-alpha-D-glucosamine <=> UDP-N-acetyl-3-(1-carboxyvinyl)-D-glucosamine + Orthophosphate (R00660, EC 2.5.1.7). Catalysed by UDP-N-acetylglucosamine 1-carboxyvinyltransferase: murA (QIA45_02360).
  UDP-N-acetyl-3-(1-carboxyvinyl)-D-glucosamine => UDP-N-acetylmuramate. UDP-N-acetylmuramate + NAD+ <=> UDP-N-acetyl-3-(1-carboxyvinyl)-D-glucosamine + NADH + H+ (R03191, EC 1.3.1.98). Catalysed by UDP-N-acetylmuramate dehydrogenase: murB (QIA45_02975).
  UDP-N-acetyl-3-(1-carboxyvinyl)-D-glucosamine => UDP-N-acetylmuramate. UDP-N-acetylmuramate + NADP+ <=> UDP-N-acetyl-3-(1-carboxyvinyl)-D-glucosamine + NADPH + H+ (R03192, EC 1.3.1.98). Catalysed by UDP-N-acetylmuramate dehydrogenase: murB.
  D-Fructose 6-phosphate <=> D-Mannose 6-phosphate. D-Mannose 6-phosphate <=> D-Fructose 6-phosphate (R00772, EC 5.3.1.8). Catalysed by mannose-6-phosphate isomerase: manA (QIA45_01995).
  D-Glucosamine 6-phosphate => D-Fructose 6-phosphate. D-Glucosamine 6-phosphate + H2O <=> D-Fructose 6-phosphate + Ammonia (R00765, EC 3.5.99.6). Catalysed by glucosamine-6-phosphate deaminase: nagB (QIA45_00730).
  N-Acetyl-D-glucosamine 6-phosphate => D-Glucosamine 6-phosphate. N-Acetyl-D-glucosamine 6-phosphate + H2O <=> D-Glucosamine 6-phosphate + Acetate (R02059, EC 3.5.1.25). Catalysed by N-acetylglucosamine-6-phosphate deacetylase: nagA (QIA45_00725).
  N-Acetyl-D-glucosamine => N-Acetyl-D-glucosamine 6-phosphate. Protein N(pi)-phospho-L-histidine + N-Acetyl-D-glucosamine <=> Protein histidine + N-Acetyl-D-glucosamine 6-phosphate (R05199, EC 2.7.1.193). Catalysed by sugar PTS system EIIA component: crr (QIA45_02775).
  Chitobiose => N-Acetyl-D-glucosamine. Chitobiose + H2O <=> 2 N-Acetyl-D-glucosamine (R00022, EC 3.2.1.52). Catalysed by beta-N-acetylhexosaminidase: QIA45_03105.
  N-Acetylmuramate => N-Acetylmuramic acid 6-phosphate. N-Acetylmuramate + Protein N(pi)-phospho-L-histidine <=> N-Acetylmuramic acid 6-phosphate + Protein histidine (R08559, EC 2.7.1.192). Catalysed by sugar PTS system EIIA component: crr.
  alpha-D-Glucose 6-phosphate <=> beta-D-Fructose 6-phosphate (R02740, EC 5.3.1.9). Catalysed by glucose-6-phosphate isomerase: QIA45_03675.
  alpha-D-Glucose 6-phosphate <=> D-Fructose 6-phosphate (R13199, EC 5.3.1.9). Catalysed by glucose-6-phosphate isomerase: QIA45_03675.
  D-Glucose => alpha-D-Glucose 6-phosphate. Protein N(pi)-phospho-L-histidine + D-Glucose <=> Protein histidine + alpha-D-Glucose 6-phosphate (R02738, EC 2.7.1.199). Catalysed by sugar PTS system EIIA component: crr; maltose/glucose PTS system EIICB component: QIA45_04400.

Name of this pathway: Amino sugar and nucleotide sugar metabolism - Borreliella andersonii
KEGG pathway band00520
Class: Metabolism > Glycan biosynthesis and metabolism
